Organism: Miscanthus sinensis
Source: MapMan bin assignment (PLAZA 5.0)

Genes assigned to this bin (28):
Misin01G280300, Misin02G270400, Misin03G124700, Misin03G187800, Misin03G190700, Misin04G220800, Misin04G227500, Misin05G009700, Misin05G057500, Misin07G120000, Misin07G217300, Misin07G324500, Misin11G071300, Misin11G163200, Misin12G069400, Misin12G169500, Misin13G091800, Misin13G176500, Misin13G184500, Misin13G194900, Misin14G000300, Misin14G087600, Misin15G108000, Misin16G094800, Misin17G097600,
MisinT054000, MisinT096300, MisinT522400

MapMan bin: Protein modification > phosphorylation > AGC protein kinase superfamily > protein kinase (AGC-VIII)
Identifier: 18.4.6.5
Parent bin: Protein modification > phosphorylation > AGC protein kinase superfamily
